Organism: Marichromatium purpuratum 984. Proteins placed by automatic annotation (unreviewed entries).

Sub-pathway: glutaryl-CoA from L-lysine
Step 6 of 6: dihydrolipoyllysine-residue succinyltransferase (EC 2.3.1.61). Genes: MARPU_12610 (W0E132)
  N(6)-[(R)-dihydrolipoyl]-L-lysyl-[protein] + succinyl-CoA = N(6)-[(R)-S(8)-succinyldihydrolipoyl]-L-lysyl-[protein] + CoA [RHEA:15213]

Pathway: L-lysine degradation via saccharopine pathway (amino-acid degradation) in Marichromatium purpuratum 984.
